# Protein modification > phosphorylation > CMGC protein kinase superfamily > CDK protein kinase families > protein kinase (CDK9)

Organism: Dioscorea dumetorum
Source: MapMan bin assignment (PLAZA 5.0)

Genes assigned to this bin (16):
DDU524G0588, DDU613G0143, DDU167G0002, DDU801G0499, DDU256G0747, DDU565G0151, DDU898G0015, DDU739G0165, DDU879G0181, DDU242G0029, DDU470G0027, DDU860G0022, DDU298G0016, DDU391G0008, DDU556G0468, DDU521G0481

Identifier: 18.4.3.1.8
Parent bin: Protein modification > phosphorylation > CMGC protein kinase superfamily > CDK protein kinase families
